Organism: Winogradskyella endarachnes. Proteins placed by automatic annotation (unreviewed entries).

Sub-pathway: GMP from XMP (L-Gln route)
Step 1 of 1: GMP synthase (glutamine-hydrolyzing) (EC 6.3.5.2). Genes: guaA (GN138_04390, A0A6L6UA48)
  XMP + L-glutamine + ATP + H2O = GMP + L-glutamate + AMP + diphosphate + 2 H(+) [RHEA:11680]

Pathway: GMP biosynthesis (purine metabolism) in Winogradskyella endarachnes.
